Organism: Mus musculus (translated from human by orthology)
Evidence: text mining, prediction, high-throughput screens or automatic expansion of pathway diagrams; not curated as such by hand

Text-mined or predicted regulation:
1. Transcription factors without a cited paper, each regulates transcription of [this gene product]: Cebpa, Ctcf, Egr1, Esr1, Ets1, Fos, Gata2, Stat1 [PAZAR, DoRothEA confidence D]; Hoxb7 [ReMap, DoRothEA confidence D]; Tfap2c [HOCOMOCO, PAZAR, DoRothEA confidence C]

Target: Gm17455
Identifier: A0A3B2WAM3